EMBL GEMs Aestuariivita atlantica 22II S11 z3: Methylglyoxal Metabolism
Organism: Aestuariivita atlantica 22II S11 z3
5 reactions and 5 genes.
The model file names no subsystems; reactions are grouped by the subsystem or pathway that their identifiers have in BiGG, VMH, KEGG or MetaCyc, so a group may be only a fragment of its pathway.

- Dihydroxyacetone phosphate => Methylglyoxal + Phosphate in the cytosol. Methylglyoxal synthase (EC 4.2.3.3), spontaneous (no gene).
- H+ + Methylglyoxal + NADPH => Acetol + NADP+ in the cytosol. Aldose reductase (methylglyoxal) (EC 1.1.1.-), encoded by WP_050531894.1.
- H+ + Methylglyoxal + NADPH => L-Lactaldehyde + NADP+ in the cytosol. L-Lactaldehyde:NADP+ 1-oxidoreductase (EC 1.2.1.49), encoded by WP_050531158.1.
- Reduced glutathione + Methylglyoxal => (R)-S-Lactoylglutathione in the cytosol. Lactoylglutathione lyase (EC 4.4.1.5), encoded by WP_050530213.1 or WP_050530631.1.
- H2O + (R)-S-Lactoylglutathione => Reduced glutathione + H+ + D-Lactate in the cytosol. Hydroxyacylglutathione hydrolase (EC 3.1.2.6), encoded by WP_050530833.1.